Organism: Tepidibacter thalassicus DSM 15285. Proteins placed by automatic annotation (unreviewed entries).

Member: phosphate propanoyltransferase (EC 2.3.1.222). Genes: SAMN02744040_00900 (A0A1M5QF84)
  propanoyl-CoA + phosphate = propanoyl phosphate + CoA [RHEA:28046]

Pathway: 1,2-propanediol degradation (polyol metabolism) in Tepidibacter thalassicus DSM 15285.
